Glyoxylate and dicarboxylate metabolism in Eggerthella lenta 14A
Subsystem of AGORA2 Eggerthella lenta 14A, a genome-scale metabolic model of Eggerthella lenta 14A, version 2.01. It holds 7 reactions and 62 genes.

reaction | equation | compartment | EC | gene rule | PMID
2H3OGL: 2-Hydroxy-3-oxoadipate glyoxylate-lyase (carboxylating) | 2-Hydroxy-3-oxoadipate + CO2 <=> 2-Oxoglutarate + glyoxylate + H+ | cytosol | - | Eggerthella_lenta_14A.CDS.1403_CDS or Eggerthella_lenta_14A.CDS.1403 | -
GLXO1: Glyoxylate Oxidase | glyoxylate + H2O + NAD+ => 2 H+ + NADH + oxalate(2-) | cytosol | - | Eggerthella_lenta_14A.CDS.1049 or Eggerthella_lenta_14A.CDS.1049_CDS | -
FDH: Formate Dehydrogenase | Formate + NAD+ => CO2 + NADH | cytosol | 1.2.1.2 | (Eggerthella_lenta_14A.CDS.1739 or Eggerthella_lenta_14A.CDS.1740 or Eggerthella_lenta_14A.CDS.1740_CDS or Eggerthella_lenta_14A.CDS.1739_CDS) or (Eggerthella_lenta_14A.CDS.1586 or Eggerthella_lenta_14A.CDS.1586_CDS) or (Eggerthella_lenta_14A.CDS.1777_CDS or Eggerthella_lenta_14A.CDS.387 or Eggerthella_lenta_14A.CDS.3003 or Eggerthella_lenta_14A.CDS.1774 or Eggerthella_lenta_14A.CDS.2999 or Eggerthella_lenta_14A.CDS.1224_CDS or Eggerthella_lenta_14A.CDS.2053_CDS or Eggerthella_lenta_14A.CDS.1242_CDS or Eggerthella_lenta_14A.CDS.742 or Eggerthella_lenta_14A.CDS.742_CDS or Eggerthella_lenta_14A.CDS.2783 or Eggerthella_lenta_14A.CDS.2700_CDS or Eggerthella_lenta_14A.CDS.2772_CDS or Eggerthella_lenta_14A.CDS.2452_CDS or Eggerthella_lenta_14A.CDS.2130_CDS or Eggerthella_lenta_14A.CDS.1994_CDS or Eggerthella_lenta_14A.CDS.2992_CDS or Eggerthella_lenta_14A.CDS.2961 or Eggerthella_lenta_14A.CDS.2992 or Eggerthella_lenta_14A.CDS.1774_CDS or Eggerthella_lenta_14A.CDS.2700 or Eggerthella_lenta_14A.CDS.3003_CDS or Eggerthella_lenta_14A.CDS.2961_CDS or Eggerthella_lenta_14A.CDS.2999_CDS or Eggerthella_lenta_14A.CDS.2053 or Eggerthella_lenta_14A.CDS.2452 or Eggerthella_lenta_14A.CDS.1777 or Eggerthella_lenta_14A.CDS.2783_CDS or Eggerthella_lenta_14A.CDS.1224 or Eggerthella_lenta_14A.CDS.1242 or Eggerthella_lenta_14A.CDS.3130 or Eggerthella_lenta_14A.CDS.387_CDS or Eggerthella_lenta_14A.CDS.2988 or Eggerthella_lenta_14A.CDS.1994 or Eggerthella_lenta_14A.CDS.2130 or Eggerthella_lenta_14A.CDS.2772 or Eggerthella_lenta_14A.CDS.3130_CDS or Eggerthella_lenta_14A.CDS.2988_CDS) or (Eggerthella_lenta_14A.CDS.1744_CDS or Eggerthella_lenta_14A.CDS.1078_CDS or Eggerthella_lenta_14A.CDS.1744 or Eggerthella_lenta_14A.CDS.1078) | -
GCALDL: Glycoaldehyde:CO2 ligase | CO2 + glycolaldehyde => H+ + 3-hydroxypyruvate | cytosol | 4.1.1.40 | Eggerthella_lenta_14A.CDS.184 or Eggerthella_lenta_14A.CDS.662 or Eggerthella_lenta_14A.CDS.662_CDS or Eggerthella_lenta_14A.CDS.184_CDS | -
GLYCK2: Glycerate Kinase | ATP + D-glycerate => D-Glycerate 2-phosphate + ADP + H+ | cytosol | 2.7.1.165, 2.7.1.31 | Eggerthella_lenta_14A.CDS.1384_CDS or Eggerthella_lenta_14A.CDS.1384 | -
PGLYCP: Phosphoglycolate Phosphatase | 2-phosphonatoglycolate(3-) + H2O => glycolate + phosphate | cytosol | 3.1.3.18 | Eggerthella_lenta_14A.CDS.3445_CDS or Eggerthella_lenta_14A.CDS.3445 | -
TARTD: L(+)-tartrate dehydratase | L-tartrate => H2O + Oxaloacetate | cytosol | 4.2.1.32 | Eggerthella_lenta_14A.CDS.3299_CDS or Eggerthella_lenta_14A.CDS.3299 | -

Genes: Eggerthella_lenta_14A.CDS.1403_CDS, Eggerthella_lenta_14A.CDS.1403, Eggerthella_lenta_14A.CDS.1739, Eggerthella_lenta_14A.CDS.1740, Eggerthella_lenta_14A.CDS.1740_CDS, Eggerthella_lenta_14A.CDS.1739_CDS, Eggerthella_lenta_14A.CDS.1586, Eggerthella_lenta_14A.CDS.1586_CDS, Eggerthella_lenta_14A.CDS.1777_CDS, Eggerthella_lenta_14A.CDS.387, Eggerthella_lenta_14A.CDS.3003, Eggerthella_lenta_14A.CDS.1774, Eggerthella_lenta_14A.CDS.2999, Eggerthella_lenta_14A.CDS.1224_CDS, Eggerthella_lenta_14A.CDS.2053_CDS, Eggerthella_lenta_14A.CDS.1242_CDS, Eggerthella_lenta_14A.CDS.742, Eggerthella_lenta_14A.CDS.742_CDS, Eggerthella_lenta_14A.CDS.2783, Eggerthella_lenta_14A.CDS.2700_CDS, Eggerthella_lenta_14A.CDS.2772_CDS, Eggerthella_lenta_14A.CDS.2452_CDS, Eggerthella_lenta_14A.CDS.2130_CDS, Eggerthella_lenta_14A.CDS.1994_CDS, Eggerthella_lenta_14A.CDS.2992_CDS, Eggerthella_lenta_14A.CDS.2961, Eggerthella_lenta_14A.CDS.2992, Eggerthella_lenta_14A.CDS.1774_CDS, Eggerthella_lenta_14A.CDS.2700, Eggerthella_lenta_14A.CDS.3003_CDS, Eggerthella_lenta_14A.CDS.2961_CDS, Eggerthella_lenta_14A.CDS.2999_CDS, Eggerthella_lenta_14A.CDS.2053, Eggerthella_lenta_14A.CDS.2452, Eggerthella_lenta_14A.CDS.1777, Eggerthella_lenta_14A.CDS.2783_CDS, Eggerthella_lenta_14A.CDS.1224, Eggerthella_lenta_14A.CDS.1242, Eggerthella_lenta_14A.CDS.3130, Eggerthella_lenta_14A.CDS.387_CDS, Eggerthella_lenta_14A.CDS.2988, Eggerthella_lenta_14A.CDS.1994, Eggerthella_lenta_14A.CDS.2130, Eggerthella_lenta_14A.CDS.2772, Eggerthella_lenta_14A.CDS.3130_CDS, Eggerthella_lenta_14A.CDS.2988_CDS, Eggerthella_lenta_14A.CDS.1744_CDS, Eggerthella_lenta_14A.CDS.1078_CDS, Eggerthella_lenta_14A.CDS.1744, Eggerthella_lenta_14A.CDS.1078, Eggerthella_lenta_14A.CDS.184, Eggerthella_lenta_14A.CDS.662, Eggerthella_lenta_14A.CDS.662_CDS, Eggerthella_lenta_14A.CDS.184_CDS, Eggerthella_lenta_14A.CDS.1049, Eggerthella_lenta_14A.CDS.1049_CDS, Eggerthella_lenta_14A.CDS.1384_CDS, Eggerthella_lenta_14A.CDS.1384, Eggerthella_lenta_14A.CDS.3445_CDS, Eggerthella_lenta_14A.CDS.3445, Eggerthella_lenta_14A.CDS.3299_CDS, Eggerthella_lenta_14A.CDS.3299